Organism: Chenopodium quinoa
Source: MapMan bin assignment (MapMan store resource 546)

Genes assigned to this bin (15):
aur62006462-ra, aur62013470-ra, aur62013471-ra, aur62013472-ra, aur62013473-ra, aur62013474-ra, aur62016062-ra, aur62026799-ra, aur62026800-ra, aur62026801-ra, aur62026802-ra, aur62028254-ra, aur62029818-ra, aur62042874-ra, aur62043293-ra

MapMan bin: Enzyme classification > EC_5 isomerases > EC_5.4 intramolecular transferase
Identifier: 50.5.4
Parent bin: Enzyme classification > EC_5 isomerases
